PpGpp biosynthesis in Streptomyces liliifuscus

Class: Purine metabolism. Proteins placed by automatic annotation (unreviewed entries).

Sub-pathway: ppGpp from GTP
Step 1 of 2: GTP diphosphokinase (EC 2.7.6.5). Genes: JEQ17_38185 (A0A7T7L1D3)
  GTP + ATP = guanosine 3'-diphosphate 5'-triphosphate + AMP [RHEA:22088]
